flavonoid biosynthesis

Organism: Miscanthus sinensis
Source: MsinensisCyc enzyme list, placed on PMN pathways by enzyme name (computationally predicted pathway/genome database)

Reactions in order:
1. 4-coumarate + coenzyme A + ATP => (E)-4-coumaroyl-CoA + AMP + diphosphate (EC 6.2.1.12; 4-COUMARATE--COA-LIGASE-RXN)
   enzyme: 4-coumarate--CoA ligase, encoded by Misin16G076200, Misin07G453100, Misin18G213400, Misin07G060400, Misin07G295100, Misin08G063400, Misin07G148000, Misin05G064700, Misin02G182100, Misin08G249100, Misin19G193400, Misin01G478800, Misin01G445800, Misin04G012400, Misin01G496500, Misin01G169000, Misin03G029600, Misin02G472000, Misin13G069900, Misin13G069700, Misin13G122800, Misin13G069800, Misin13G070000, Misin06G036200, MisinT227400
2. 3 H+ + (E)-4-coumaroyl-CoA + 3 malonyl-CoA => naringenin chalcone + 3 CO2 + 4 coenzyme A (EC 2.3.1.74; NARINGENIN-CHALCONE-SYNTHASE-RXN)
   enzyme: naringenin-chalcone synthase, encoded by Misin07G283700, Misin01G198200, Misin19G273300, Misin10G115600, Misin10G118000, Misin10G091100, Misin10G116000, Misin02G195700, Misin10G189700, Misin10G189800, Misin10G094000, Misin10G113300, Misin10G118200, Misin10G113600, Misin10G115500, Misin10G115900, Misin09G121900, Misin09G140000, Misin09G142100, Misin09G108700, Misin09G120000, Misin09G139700
3. naringenin chalcone => (2S)-naringenin (EC 5.5.1.6; APIGNAR-RXN)
   enzyme: Chalcone isomerase, encoded by Misin07G511400, Misin08G106300, Misin15G023200, Misin08G289000, Misin04G328000, Misin02G012200, Misin19G081600, Misin01G027800, Misin10G113900, Misin14G043700, Misin03G319400, Misin18G085400, Misin07G107800
4. (2S)-naringenin + 2-oxoglutarate + dioxygen => (+)-dihydrokaempferol + succinate + CO2 (EC 1.14.11.9; NARINGENIN-3-DIOXYGENASE-RXN)
   no enzyme is linked to this step in the database
5. 4 H+ + (E)-4-coumaroyl-CoA + 3 malonyl-CoA + NADPH => isoliquiritigenin + 4 coenzyme A + 3 CO2 + NADP+ + H2O (EC 2.3.1.170; RXN-3142)
   enzyme: chalcone reductase, encoded by Misin12G095800
   follows step 1

Genes (61): Misin16G076200, Misin07G453100, Misin18G213400, Misin07G060400, Misin07G295100, Misin08G063400, Misin07G148000, Misin05G064700, Misin02G182100, Misin08G249100, Misin19G193400, Misin01G478800, Misin01G445800, Misin04G012400, Misin01G496500, Misin01G169000, Misin03G029600, Misin02G472000, Misin13G069900, Misin13G069700, Misin13G122800, Misin13G069800, Misin13G070000, Misin06G036200, MisinT227400, Misin07G283700, Misin01G198200, Misin19G273300, Misin10G115600, Misin10G118000, Misin10G091100, Misin10G116000, Misin02G195700, Misin10G189700, Misin10G189800, Misin10G094000, Misin10G113300, Misin10G118200, Misin10G113600, Misin10G115500, Misin10G115900, Misin09G121900, Misin09G140000, Misin09G142100, Misin09G108700, Misin09G120000, Misin09G139700, Misin07G511400, Misin08G106300, Misin15G023200, Misin08G289000, Misin04G328000, Misin02G012200, Misin19G081600, Misin01G027800, Misin10G113900, Misin14G043700, Misin03G319400, Misin18G085400, Misin07G107800, Misin12G095800

Identifier: PWY1F-FLAVSYN
Synonyms: flavonoid biosynthesis
Pathway class: Flavonoid Biosynthesis
Linked pathways: 4-coumarate -> phenylpropanoid biosynthesis, initial reactions; (+)-dihydrokaempferol -> flavonol biosynthesis -> leucopelargonidin and leucocyanidin biosynthesis
Evidence in the reference record: experimental
References: PMID 10536025

Summary (from the reference record of this pathway):
Flavonoids are secondary metabolites formed from phenylpropanoid and fatty acid derivatives and have important functions, acting as UV-B protectors [PMID 11724379], attractors of pollinators and seed dispersers, insect feeding attractors, anti-feedants, signal molecules in legume-rhizobium bacteria interactions [PMID 3738520], and fungicides. Flavonoids have also received a lot of attention due to their effect of human health. In some plant species, flavonoids are required for fertility, but this is not the case in Arabidopsis [PMID 8672888]. Biosynthesis is thought to occur in the cytoplasm through enzymes that are associated with the endoplasmatic reticulum membranes [PMID 3321063] where the enzymes form a large, macromolecular complex [PMID 10536025]. The structure of the major flavonoids in Arabidopsis have recently been described [PMID 10514319]. Under greenhouse conditions, only kaempferol glycosides accumulate in Arabidopsis. With higher UV exposure, quercetin metabolites can be detected as well [PMID 10514319]. Most flavonoids accumulate in the vacuole, the cuticular wax and in the cell wall [PMID 10975502]. Flavonoids constitute a relatively diverse family of aromatic molecules that are derived from Phenylalanine and malonyl-coenzyme A (CoA; via the fatty acidic pathway). [PMID 11402179] There are six major subgroups found in most higher plants: the chalcones, flavones, flavonols, flavandiols, anthocyanins, and condensed tannins (proanthocyanidins); a seventh group, the aurones, are not ubiquitos. Isoflavonoids are found mostly in legumes but also in a small number of non-legume plants and another specialized form of flavonoids, the phlobaphenes (monomers: 3-deoxyanthocyanins), have been detected in only a few species so far. Stilbenes, closely related to flavonoids, are synthesized by yet another group of unrelated species.
